Organism: Chenopodium quinoa
Source: MapMan bin assignment (PLAZA 5.0)

Genes assigned to this bin (2):
- LOC110683367 (eukaryotic translation initiation factor 3 subunit G-like)
- LOC110688353 (eukaryotic translation initiation factor 3 subunit G-like)

MapMan bin: Protein biosynthesis > translation initiation > Pre-Initiation Complex (PIC) module > eIF3 mRNA-to-PIC binding complex > component eIF3g
Identifier: 17.4.1.3.7
Parent bin: Protein biosynthesis > translation initiation > Pre-Initiation Complex (PIC) module > eIF3 mRNA-to-PIC binding complex
